Organism: Paraburkholderia megapolitana. Proteins placed by automatic annotation (unreviewed entries).

Member: lipid IVA 3-deoxy-D-manno-octulosonic acid transferase (EC 2.4.99.12). Genes: SAMN05192543_102835 (A0A1I3H417)
  lipid IVA (E. coli) + CMP-3-deoxy-beta-D-manno-octulosonate = alpha-Kdo-(2->6)-lipid IVA (E. coli) + CMP + H(+) [RHEA:28066]

Pathway: LPS core biosynthesis (bacterial outer membrane biogenesis) in Paraburkholderia megapolitana.
